Organism: Streptomyces corchorusii. Proteins placed by automatic annotation (unreviewed entries).

Sub-pathway: L-threonine from L-aspartate
Step 1 of 5: aspartate kinase (EC 2.7.2.4). Genes: AQJ11_16305 (A0A101QBM2)
  L-aspartate + ATP = 4-phospho-L-aspartate + ADP [RHEA:23776]
Step 2 of 5: aspartate-semialdehyde dehydrogenase (EC 1.2.1.11). Genes: asd (AQJ11_16300, A0A101QBS6), asd (AQJ11_01740, A0A101QLW4)
  L-aspartate 4-semialdehyde + phosphate + NADP(+) = 4-phospho-L-aspartate + NADPH + H(+) [RHEA:24284]
Step 3 of 5: homoserine dehydrogenase (EC 1.1.1.3). Genes: AQJ11_23105 (A0A101Q5V6)
  L-homoserine + NAD(+) = L-aspartate 4-semialdehyde + NADH + H(+) [RHEA:15757]
  L-homoserine + NADP(+) = L-aspartate 4-semialdehyde + NADPH + H(+) [RHEA:15761]
Step 4 of 5: homoserine kinase (EC 2.7.1.39). Genes: thrB (AQJ11_23095, A0A101Q5X0)
  L-homoserine + ATP = O-phospho-L-homoserine + ADP + H(+) [RHEA:13985]
Step 5 of 5: threonine synthase (EC 4.2.3.1). Genes: AQJ11_23100 (A0A117QEG9)
  O-phospho-L-homoserine + H2O = L-threonine + phosphate [RHEA:10840]

Pathway: L-threonine biosynthesis (amino-acid biosynthesis) in Streptomyces corchorusii.
